Transport, extracellular in Lactobacillus casei ERR2221237 (part 2 of 2)
Subsystem of AGORA2 Lactobacillus casei ERR2221237, a genome-scale metabolic model of Lactobacillus casei ERR2221237, version 2.01. It holds 157 reactions and 162 genes.
Reactions are grouped by the subsystem they have in other AGORA2 strains.

- ATP [cytoplasm] + Glycylphenylalanine [extracellular] + H2O [cytoplasm] => ADP [cytoplasm] + Glycylphenylalanine [cytoplasm] + H+ [cytoplasm] + phosphate [cytoplasm]. Glycyl-L-phenylalanine transport via ABC system, encoded by ERR2221237.contigs.RAST.CDS.150 or ERR2221237.contigs.RAST.CDS.1293 or ERR2221237.contigs.RAST.CDS.2627 or ERR2221237.contigs.RAST.CDS.147 or ERR2221237.contigs.RAST.CDS.2625 or ERR2221237.contigs.RAST.CDS.1291 or ERR2221237.contigs.RAST.CDS.149 or ERR2221237.contigs.RAST.CDS.1294 or ERR2221237.contigs.RAST.CDS.2626 or ERR2221237.contigs.RAST.CDS.677 or ERR2221237.contigs.RAST.CDS.859 or ERR2221237.contigs.RAST.CDS.1699 or ERR2221237.contigs.RAST.CDS.2784 or ERR2221237.contigs.RAST.CDS.1124 or ERR2221237.contigs.RAST.CDS.2623 or ERR2221237.contigs.RAST.CDS.1290. MetaNetX MNXR29610.
- ATP [cytoplasm] + Glycylproline [extracellular] + H2O [cytoplasm] => ADP [cytoplasm] + Glycylproline [cytoplasm] + H+ [cytoplasm] + phosphate [cytoplasm]. Glycyl-L-proline transport via ABC system, encoded by ERR2221237.contigs.RAST.CDS.150 or ERR2221237.contigs.RAST.CDS.1293 or ERR2221237.contigs.RAST.CDS.2627 or ERR2221237.contigs.RAST.CDS.2625 or ERR2221237.contigs.RAST.CDS.147 or ERR2221237.contigs.RAST.CDS.1291 or ERR2221237.contigs.RAST.CDS.149 or ERR2221237.contigs.RAST.CDS.2626 or ERR2221237.contigs.RAST.CDS.1294 or ERR2221237.contigs.RAST.CDS.2623 or ERR2221237.contigs.RAST.CDS.1290 or ERR2221237.contigs.RAST.CDS.1124 or ERR2221237.contigs.RAST.CDS.2784 or ERR2221237.contigs.RAST.CDS.859 or ERR2221237.contigs.RAST.CDS.1699 or ERR2221237.contigs.RAST.CDS.677. MetaNetX MNXR27780.
- ATP [cytoplasm] + Glycyl-L-tyrosine [extracellular] + H2O [cytoplasm] => ADP [cytoplasm] + Glycyl-L-tyrosine [cytoplasm] + H+ [cytoplasm] + phosphate [cytoplasm]. Glycyl-L-tyrosine transport via ABC system, encoded by ERR2221237.contigs.RAST.CDS.150 or ERR2221237.contigs.RAST.CDS.2627 or ERR2221237.contigs.RAST.CDS.1293 or ERR2221237.contigs.RAST.CDS.147 or ERR2221237.contigs.RAST.CDS.2625 or ERR2221237.contigs.RAST.CDS.1291 or ERR2221237.contigs.RAST.CDS.149 or ERR2221237.contigs.RAST.CDS.2626 or ERR2221237.contigs.RAST.CDS.1294 or ERR2221237.contigs.RAST.CDS.677 or ERR2221237.contigs.RAST.CDS.859 or ERR2221237.contigs.RAST.CDS.1699 or ERR2221237.contigs.RAST.CDS.1124 or ERR2221237.contigs.RAST.CDS.2784 or ERR2221237.contigs.RAST.CDS.2623 or ERR2221237.contigs.RAST.CDS.1290. MetaNetX MNXR29611.
- Glycine [extracellular] + H+ [extracellular] <=> Glycine [cytoplasm] + H+ [cytoplasm]. Glycine Reversible Transport via Proton Symport, encoded by ERR2221237.contigs.RAST.CDS.2052. MetaNetX MNXR100368.
- H2O [extracellular] <=> H2O [cytoplasm]. H2O Transport via Diffusion, no gene assigned. MetaNetX MNXR98641.
- ATP [cytoplasm] + H2O [cytoplasm] + Protoheme [extracellular] => ADP [cytoplasm] + H+ [cytoplasm] + Protoheme [cytoplasm] + phosphate [cytoplasm]. Heme transport via ABC system (EC 3.6.3.41), no gene assigned. MetaNetX MNXR76153.
- ATP [cytoplasm] + H2O [cytoplasm] + hexanesulfonate [extracellular] => ADP [cytoplasm] + H+ [cytoplasm] + hexanesulfonate [cytoplasm] + phosphate [cytoplasm]. hexanesulfonate transport via ABC system, encoded by ERR2221237.contigs.RAST.CDS.507 and unknown gene and ERR2221237.contigs.RAST.CDS.506. MetaNetX MNXR79916.
- ATP [cytoplasm] + H2O [cytoplasm] + Hg2+ [cytoplasm] => ADP [cytoplasm] + H+ [cytoplasm] + Hg2+ [extracellular] + phosphate [cytoplasm]. Mercury (Hg+2) ABC transporter, encoded by ERR2221237.contigs.RAST.CDS.1121 or ERR2221237.contigs.RAST.CDS.1427 or ERR2221237.contigs.RAST.CDS.1595 or ERR2221237.contigs.RAST.CDS.1643. MetaNetX MNXR2956.
- H+ [extracellular] + L-histidine [extracellular] <=> H+ [cytoplasm] + L-histidine [cytoplasm]. L-histidine reversible transport via proton symport, no gene assigned. MetaNetX MNXR2972.
- ATP [cytoplasm] + H2O [cytoplasm] + L-isoleucine [extracellular] => ADP [cytoplasm] + H+ [cytoplasm] + L-isoleucine [cytoplasm] + phosphate [cytoplasm]. L-isoleucine transport via ABC system, encoded by ERR2221237.contigs.RAST.CDS.896 or ERR2221237.contigs.RAST.CDS.898 or ERR2221237.contigs.RAST.CDS.897 or ERR2221237.contigs.RAST.CDS.899. MetaNetX MNXR3094.
- H+ [extracellular] + L-isoleucine [extracellular] <=> H+ [cytoplasm] + L-isoleucine [cytoplasm]. L-isoleucine reversible transport via proton symport, encoded by ERR2221237.contigs.RAST.CDS.292 or ERR2221237.contigs.RAST.CDS.1777. MetaNetX MNXR3095.
- H+ [extracellular] + myo-inositol [extracellular] <=> H+ [cytoplasm] + myo-inositol [cytoplasm]. Transport of Inositol via Proton Symport (EC 2.6.1.42), encoded by ERR2221237.contigs.RAST.CDS.1747 or ERR2221237.contigs.RAST.CDS.1441. MetaNetX MNXR3112.
- ATP [cytoplasm] + H2O [cytoplasm] + Isethionic acid [extracellular] => ADP [cytoplasm] + H+ [cytoplasm] + Isethionic acid [cytoplasm] + phosphate [cytoplasm]. isethionate transport via ABC system, encoded by ERR2221237.contigs.RAST.CDS.507 and ERR2221237.contigs.RAST.CDS.506 and unknown gene. MetaNetX MNXR3136.
- Lactose [extracellular] + Phosphoenolpyruvate [cytoplasm] => Lactose 6-phosphate [cytoplasm] + Pyruvate [cytoplasm]. Lactose transport via PEP:Pyr PTS (EC 2.8.3.1), encoded by ERR2221237.contigs.RAST.CDS.22 or ERR2221237.contigs.RAST.CDS.20 or ERR2221237.contigs.RAST.CDS.22. MetaNetX MNXR3198.
- L-cysteate(1-) [extracellular] + ATP [cytoplasm] + H2O [cytoplasm] => L-cysteate(1-) [cytoplasm] + ADP [cytoplasm] + H+ [cytoplasm] + phosphate [cytoplasm]. L-cysteate transport via ABC system, encoded by ERR2221237.contigs.RAST.CDS.506 and unknown gene and ERR2221237.contigs.RAST.CDS.507. MetaNetX MNXR27800.
- ATP [cytoplasm] + H2O [cytoplasm] + L-leucine [extracellular] => ADP [cytoplasm] + H+ [cytoplasm] + L-leucine [cytoplasm] + phosphate [cytoplasm]. L-leucine transport via ABC system, encoded by ERR2221237.contigs.RAST.CDS.896 or ERR2221237.contigs.RAST.CDS.898 or ERR2221237.contigs.RAST.CDS.897 or ERR2221237.contigs.RAST.CDS.899 or ERR2221237.contigs.RAST.CDS.900. MetaNetX MNXR3222.
- H+ [extracellular] + L-leucine [extracellular] <=> H+ [cytoplasm] + L-leucine [cytoplasm]. L-leucine reversible transport via proton symport, encoded by ERR2221237.contigs.RAST.CDS.1777 or ERR2221237.contigs.RAST.CDS.292. MetaNetX MNXR3223.
- H+ [extracellular] + L-lysine [extracellular] <=> H+ [cytoplasm] + L-lysine [cytoplasm]. L-lysine reversible transport via proton symport, encoded by ERR2221237.contigs.RAST.CDS.196. MetaNetX MNXR3355.
- H+ [extracellular] + L-lactate [extracellular] <=> H+ [cytoplasm] + L-lactate [cytoplasm]. L-Lactate Reversible Transport via Proton Symport, no gene assigned. MetaNetX MNXR101277.
- ATP [cytoplasm] + H2O [cytoplasm] + Maltohexaose [extracellular] => ADP [cytoplasm] + H+ [cytoplasm] + Maltohexaose [cytoplasm] + phosphate [cytoplasm]. maltohexaose transport via ABC system, encoded by ERR2221237.contigs.RAST.CDS.2105 or ERR2221237.contigs.RAST.CDS.2104 or ERR2221237.contigs.RAST.CDS.2097 or ERR2221237.contigs.RAST.CDS.2106. MetaNetX MNXR55687.
- ATP [cytoplasm] + H2O [cytoplasm] + maltotriose [extracellular] => ADP [cytoplasm] + H+ [cytoplasm] + maltotriose [cytoplasm] + phosphate [cytoplasm]. Maltotriose transport via ABC system (EC 3.6.3), encoded by ERR2221237.contigs.RAST.CDS.2106 and ERR2221237.contigs.RAST.CDS.2097 and ERR2221237.contigs.RAST.CDS.2105 and ERR2221237.contigs.RAST.CDS.2104. MetaNetX MNXR55689.
- ATP [cytoplasm] + H2O [cytoplasm] + Maltose [extracellular] => ADP [cytoplasm] + H+ [cytoplasm] + Maltose [cytoplasm] + phosphate [cytoplasm]. maltose transport via ABC system (EC 3.6.3.19), encoded by ERR2221237.contigs.RAST.CDS.2097 or ERR2221237.contigs.RAST.CDS.2097 or ERR2221237.contigs.RAST.CDS.2108 or (ERR2221237.contigs.RAST.CDS.2106 and ERR2221237.contigs.RAST.CDS.2105 and ERR2221237.contigs.RAST.CDS.2104). MetaNetX MNXR3403.
- Maltose [extracellular] + Phosphoenolpyruvate [cytoplasm] => Maltose 6-phosphate [cytoplasm] + Pyruvate [cytoplasm]. maltose transport via PEP:Pyr PTS, encoded by unknown gene and ERR2221237.contigs.RAST.CDS.1002 and ERR2221237.contigs.RAST.CDS.1442 and ERR2221237.contigs.RAST.CDS.1002. MetaNetX MNXR3404.
- ATP [cytoplasm] + H2O [cytoplasm] + mannotriose (beta-1,4) [extracellular] => ADP [cytoplasm] + H+ [cytoplasm] + mannotriose (beta-1,4) [cytoplasm] + phosphate [cytoplasm]. mannotriose transport via ABC transporter, no gene assigned.
- D-Mannose [extracellular] + Phosphoenolpyruvate [cytoplasm] => D-Mannose 6-phosphate [cytoplasm] + Pyruvate [cytoplasm]. D-mannose transport via PEP:Pyr PTS, encoded by ERR2221237.contigs.RAST.CDS.1966 or ERR2221237.contigs.RAST.CDS.1977 or ERR2221237.contigs.RAST.CDS.1206 or ERR2221237.contigs.RAST.CDS.1940 or ERR2221237.contigs.RAST.CDS.1092 or ((ERR2221237.contigs.RAST.CDS.1928 or ERR2221237.contigs.RAST.CDS.1205 or ERR2221237.contigs.RAST.CDS.1978 or ERR2221237.contigs.RAST.CDS.955 or ERR2221237.contigs.RAST.CDS.1091) and unknown gene and (ERR2221237.contigs.RAST.CDS.1090 or ERR2221237.contigs.RAST.CDS.1942) and ERR2221237.contigs.RAST.CDS.1442 and (ERR2221237.contigs.RAST.CDS.1942 or ERR2221237.contigs.RAST.CDS.1090 or ERR2221237.contigs.RAST.CDS.1873)). MetaNetX MNXR3429.
- H+ [extracellular] + Melibiose [extracellular] <=> H+ [cytoplasm] + Melibiose [cytoplasm]. Melibiose transport in via symport, reversible, encoded by ERR2221237.contigs.RAST.CDS.1498. MetaNetX MNXR3479.
- ATP [cytoplasm] + H2O [cytoplasm] + L-methionyl-L-alanine [extracellular] => ADP [cytoplasm] + H+ [cytoplasm] + L-methionyl-L-alanine [cytoplasm] + phosphate [cytoplasm]. L-methionyl-L-alanine transport via ABC system, encoded by ERR2221237.contigs.RAST.CDS.1293 or ERR2221237.contigs.RAST.CDS.2627 or ERR2221237.contigs.RAST.CDS.150 or ERR2221237.contigs.RAST.CDS.1291 or ERR2221237.contigs.RAST.CDS.147 or ERR2221237.contigs.RAST.CDS.2625 or ERR2221237.contigs.RAST.CDS.2626 or ERR2221237.contigs.RAST.CDS.1294 or ERR2221237.contigs.RAST.CDS.149 or ERR2221237.contigs.RAST.CDS.1124 or ERR2221237.contigs.RAST.CDS.2784 or ERR2221237.contigs.RAST.CDS.2623 or ERR2221237.contigs.RAST.CDS.1290 or ERR2221237.contigs.RAST.CDS.677 or ERR2221237.contigs.RAST.CDS.859 or ERR2221237.contigs.RAST.CDS.1699. MetaNetX MNXR79907.
- ATP [cytoplasm] + H2O [cytoplasm] + D-Methionine [extracellular] => ADP [cytoplasm] + H+ [cytoplasm] + D-Methionine [cytoplasm] + phosphate [cytoplasm]. D-methionine transport via ABC system, encoded by ERR2221237.contigs.RAST.CDS.650 and (ERR2221237.contigs.RAST.CDS.648 or ERR2221237.contigs.RAST.CDS.647 or ERR2221237.contigs.RAST.CDS.1865) and unknown gene. MetaNetX MNXR3489.
- ATP [cytoplasm] + H2O [cytoplasm] + L-Methionine Sulfoxide [extracellular] => ADP [cytoplasm] + H+ [cytoplasm] + L-Methionine Sulfoxide [cytoplasm] + phosphate [cytoplasm]. L-methionine S-oxide transport via ABC system, encoded by unknown gene and (ERR2221237.contigs.RAST.CDS.1865 or ERR2221237.contigs.RAST.CDS.648 or ERR2221237.contigs.RAST.CDS.647) and ERR2221237.contigs.RAST.CDS.650. MetaNetX MNXR3496.
- ATP [cytoplasm] + H2O [cytoplasm] + L-methionine-R-sulfoxide [extracellular] => ADP [cytoplasm] + H+ [cytoplasm] + L-methionine-R-sulfoxide [cytoplasm] + phosphate [cytoplasm]. L-methionine R-oxide transport via ABC system, encoded by (ERR2221237.contigs.RAST.CDS.1865 or ERR2221237.contigs.RAST.CDS.648 or ERR2221237.contigs.RAST.CDS.647) and ERR2221237.contigs.RAST.CDS.650 and unknown gene. MetaNetX MNXR27805.
- ATP [cytoplasm] + H2O [cytoplasm] + L-methionine [extracellular] => ADP [cytoplasm] + H+ [cytoplasm] + L-methionine [cytoplasm] + phosphate [cytoplasm]. L-methionine transport via ABC system, encoded by unknown gene and ERR2221237.contigs.RAST.CDS.650 and (ERR2221237.contigs.RAST.CDS.648 or ERR2221237.contigs.RAST.CDS.647 or ERR2221237.contigs.RAST.CDS.1865). MetaNetX MNXR3503.
- Menaquinone 7 [extracellular] => Menaquinone 7 [cytoplasm]. Menaquinone secretion (menaquinone 7), no gene assigned. MetaNetX MNXR80882.
- D-Mannitol [extracellular] + Phosphoenolpyruvate [cytoplasm] => D-Mannitol 1-phosphate [cytoplasm] + Pyruvate [cytoplasm]. mannitol transport via PEP:Pyr PTS, encoded by (ERR2221237.contigs.RAST.CDS.1022 or ERR2221237.contigs.RAST.CDS.1902 or ERR2221237.contigs.RAST.CDS.1903) and (ERR2221237.contigs.RAST.CDS.1903 or ERR2221237.contigs.RAST.CDS.1022 or ERR2221237.contigs.RAST.CDS.1902) and ERR2221237.contigs.RAST.CDS.1442 and ERR2221237.contigs.RAST.CDS.1024 and unknown gene. MetaNetX MNXR38088.
- ATP [cytoplasm] + H2O [cytoplasm] + Mn2+ [extracellular] => ADP [cytoplasm] + H+ [cytoplasm] + Mn2+ [cytoplasm] + phosphate [cytoplasm]. manganese transport via ABC system (EC 3.6.3.35), encoded by unknown gene and ERR2221237.contigs.RAST.CDS.477 and ERR2221237.contigs.RAST.CDS.478 and ERR2221237.contigs.RAST.CDS.479. MetaNetX MNXR19986.
- H+ [extracellular] + Mn2+ [extracellular] => H+ [cytoplasm] + Mn2+ [cytoplasm]. manganese transport in via proton symport, encoded by ERR2221237.contigs.RAST.CDS.1563 or ERR2221237.contigs.RAST.CDS.2665 or ERR2221237.contigs.RAST.CDS.468 or ERR2221237.contigs.RAST.CDS.34. MetaNetX MNXR69476.
- ATP [cytoplasm] + H2O [cytoplasm] + 3-(n-Morpholino)Propanesulfonic Acid [extracellular] => ADP [cytoplasm] + H+ [cytoplasm] + 3-(n-Morpholino)Propanesulfonic Acid [cytoplasm] + phosphate [cytoplasm]. MOPS transport via ABC system, encoded by ERR2221237.contigs.RAST.CDS.507 and unknown gene and ERR2221237.contigs.RAST.CDS.506. MetaNetX MNXR79918.
- ATP [cytoplasm] + H2O [cytoplasm] + methanesulfonate [extracellular] => ADP [cytoplasm] + H+ [cytoplasm] + methanesulfonate [cytoplasm] + phosphate [cytoplasm]. methanesulfonate transport via ABC system (periplasm), encoded by unknown gene and ERR2221237.contigs.RAST.CDS.506 and ERR2221237.contigs.RAST.CDS.507. MetaNetX MNXR3635.
- 5-Methyltetrahydrofolate [cytoplasm] => 5-Methyltetrahydrofolate [extracellular]. Transport of Thf, Extracellular, no gene assigned.
- H+ [cytoplasm] + Nicotinate [cytoplasm] <=> H+ [extracellular] + Nicotinate [extracellular]. Nicotinic acid transport by proton symport reversible, no gene assigned.
- H+ [extracellular] + Sodium [cytoplasm] <=> H+ [cytoplasm] + Sodium [extracellular]. Sodium Proton Antiporter (H:Na Is 1:1), encoded by ERR2221237.contigs.RAST.CDS.255 or (unknown gene and ERR2221237.contigs.RAST.CDS.255). MetaNetX MNXR101803.
- H+ [cytoplasm] + Nicotinamide [cytoplasm] <=> H+ [extracellular] + Nicotinamide [extracellular]. Nicotinamide transport by proton symport reversible, no gene assigned. MetaNetX MNXR29121.
- Ammonium [extracellular] <=> Ammonium [cytoplasm]. Transport of Ammonium ion (EC 3.2.1.18), no gene assigned. MetaNetX MNXR82602.
- ATP [cytoplasm] + H2O [cytoplasm] + Nitrate [extracellular] => ADP [cytoplasm] + H+ [cytoplasm] + Nitrate [cytoplasm] + phosphate [cytoplasm]. nitrate transport via ABC system, encoded by ERR2221237.contigs.RAST.CDS.503. MetaNetX MNXR19979.
- O2 [extracellular] => O2 [cytoplasm]. O2 transport in via diffusion, no gene assigned.
- H+ [extracellular] + octadecanoate (n-C18:0) [extracellular] => H+ [cytoplasm] + octadecanoate (n-C18:0) [cytoplasm]. Octadecanoate transport via proton symport, no gene assigned. MetaNetX MNXR3943.
- H+ [extracellular] + Orotate [extracellular] => H+ [cytoplasm] + Orotate [cytoplasm]. Orotate Transporter, no gene assigned.
- ATP [cytoplasm] + H2O [cytoplasm] + Lead [cytoplasm] => ADP [cytoplasm] + H+ [cytoplasm] + Lead [extracellular] + phosphate [cytoplasm]. Lead (Pb+2) ABC transporter, encoded by ERR2221237.contigs.RAST.CDS.1427 or ERR2221237.contigs.RAST.CDS.1121 or ERR2221237.contigs.RAST.CDS.1595 or ERR2221237.contigs.RAST.CDS.1643. MetaNetX MNXR94339.
- H+ [extracellular] + L-phenylalanine [extracellular] <=> H+ [cytoplasm] + L-phenylalanine [cytoplasm]. L-phenylalanine reversible transport via proton symport, no gene assigned. MetaNetX MNXR29122.
- ATP [cytoplasm] + H2O [cytoplasm] + phosphate [extracellular] => ADP [cytoplasm] + H+ [cytoplasm] + 2 phosphate [cytoplasm]. phosphate transport via ABC system (EC 3.6.3.27), encoded by ERR2221237.contigs.RAST.CDS.757 and (ERR2221237.contigs.RAST.CDS.755 or ERR2221237.contigs.RAST.CDS.756) and (ERR2221237.contigs.RAST.CDS.759 or ERR2221237.contigs.RAST.CDS.3058) and ERR2221237.contigs.RAST.CDS.758. MetaNetX MNXR4293.
- ATP [cytoplasm] + H2O [cytoplasm] + (R)-Pantothenate [extracellular] => ADP [cytoplasm] + H+ [cytoplasm] + phosphate [cytoplasm] + (R)-Pantothenate [cytoplasm]. Pantothenate transport via ECF transporter, no gene assigned.
- ATP [cytoplasm] + H2O [cytoplasm] + L-proline [extracellular] => ADP [cytoplasm] + H+ [cytoplasm] + phosphate [cytoplasm] + L-proline [cytoplasm]. L-proline transport via ABC system, encoded by ERR2221237.contigs.RAST.CDS.916 or ERR2221237.contigs.RAST.CDS.917. MetaNetX MNXR4453.
- ATP [cytoplasm] + H2O [cytoplasm] + Putrescine [extracellular] => ADP [cytoplasm] + H+ [cytoplasm] + phosphate [cytoplasm] + Putrescine [cytoplasm]. Putrescine-ABC transport (EC 3.6.3.31), encoded by ERR2221237.contigs.RAST.CDS.2081 and unknown gene and ERR2221237.contigs.RAST.CDS.2080 and unknown genes and ERR2221237.contigs.RAST.CDS.2079 and ERR2221237.contigs.RAST.CDS.2082. MetaNetX MNXR29076.
- ATP [cytoplasm] + H2O [cytoplasm] + Pyridoxamine [extracellular] => ADP [cytoplasm] + H+ [cytoplasm] + phosphate [cytoplasm] + Pyridoxamine [cytoplasm]. Pyridoxamine transport via ECF transporter, no gene assigned.
- ATP [cytoplasm] + H2O [cytoplasm] + Pyridoxine [extracellular] => ADP [cytoplasm] + H+ [cytoplasm] + phosphate [cytoplasm] + Pyridoxine [cytoplasm]. Pyridoxine transport via ECF transporter, no gene assigned.
- ATP [cytoplasm] + H2O [cytoplasm] + Pyridoxal [extracellular] => ADP [cytoplasm] + H+ [cytoplasm] + phosphate [cytoplasm] + Pyridoxal [cytoplasm]. Pyridoxal transport via ECF transporter, no gene assigned.
- H+ [extracellular] + Riboflavin [extracellular] <=> H+ [cytoplasm] + Riboflavin [cytoplasm]. riboflavin transport in via proton symport reversible, no gene assigned. MetaNetX MNXR4624.
- Phosphoenolpyruvate [cytoplasm] + Salicin [extracellular] => Pyruvate [cytoplasm] + Salicin 6-phosphate [cytoplasm]. salicin transport via PEP:Pyr PTS, encoded by (ERR2221237.contigs.RAST.CDS.572 or ERR2221237.contigs.RAST.CDS.2498) and unknown gene and (ERR2221237.contigs.RAST.CDS.572 or ERR2221237.contigs.RAST.CDS.2498) and (ERR2221237.contigs.RAST.CDS.2498 or ERR2221237.contigs.RAST.CDS.572) and ERR2221237.contigs.RAST.CDS.1442. MetaNetX MNXR55898.
- Phosphoenolpyruvate [cytoplasm] + D-glucitol [extracellular] => Pyruvate [cytoplasm] + D-Sorbitol 6-phosphate [cytoplasm]. D sorbitol transport via PEPPyr PTS, encoded by ERR2221237.contigs.RAST.CDS.1226 and ERR2221237.contigs.RAST.CDS.1442 and ERR2221237.contigs.RAST.CDS.1225 and unknown gene and ERR2221237.contigs.RAST.CDS.1224. MetaNetX MNXR4785.
- H+ [extracellular] + L-serine [extracellular] <=> H+ [cytoplasm] + L-serine [cytoplasm]. L-serine reversible transport via proton symport, encoded by ERR2221237.contigs.RAST.CDS.2052. MetaNetX MNXR104352.
- H+ [extracellular] + sulfate [extracellular] <=> H+ [cytoplasm] + sulfate [cytoplasm]. sulfate transport in via proton symport, no gene assigned. MetaNetX MNXR4870.
- ATP [cytoplasm] + H2O [cytoplasm] + Spermidine [extracellular] => ADP [cytoplasm] + H+ [cytoplasm] + phosphate [cytoplasm] + Spermidine [cytoplasm]. spermidine transport via ABC system (EC 3.6.3.31), encoded by ERR2221237.contigs.RAST.CDS.2080 and unknown genes and ERR2221237.contigs.RAST.CDS.2081 and ERR2221237.contigs.RAST.CDS.2079 and ERR2221237.contigs.RAST.CDS.2082. MetaNetX MNXR29075.
- ATP [cytoplasm] + H2O [cytoplasm] + Stachyose [extracellular] => ADP [cytoplasm] + H+ [cytoplasm] + phosphate [cytoplasm] + Stachyose [cytoplasm]. stachyose transport via ABC system (import), no gene assigned.
- H+ [extracellular] + Succinate [extracellular] <=> H+ [cytoplasm] + Succinate [cytoplasm]. succinate transport via proton symport, no gene assigned. MetaNetX MNXR4949.
- Phosphoenolpyruvate [cytoplasm] + Sucrose [extracellular] => Pyruvate [cytoplasm] + Sucrose 6-phosphate [cytoplasm]. sucrose transport via PEP:Pyr PTS (EC 2.7.1.69), encoded by (ERR2221237.contigs.RAST.CDS.124 or ERR2221237.contigs.RAST.CDS.2585) and ERR2221237.contigs.RAST.CDS.1442 and (ERR2221237.contigs.RAST.CDS.2585 or ERR2221237.contigs.RAST.CDS.124) and unknown gene. MetaNetX MNXR4963.
- ATP [cytoplasm] + H2O [cytoplasm] + sulfoacetate [extracellular] => ADP [cytoplasm] + H+ [cytoplasm] + phosphate [cytoplasm] + sulfoacetate [cytoplasm]. sulfoacetate transport via ABC system, encoded by ERR2221237.contigs.RAST.CDS.507 and unknown gene and ERR2221237.contigs.RAST.CDS.506. MetaNetX MNXR4964.
- ATP [cytoplasm] + H2O [cytoplasm] + D-tagatose [extracellular] => ADP [cytoplasm] + H+ [cytoplasm] + phosphate [cytoplasm] + D-tagatose [cytoplasm]. D-Tagatose transport via ABC system, no gene assigned.
- ATP [cytoplasm] + H2O [cytoplasm] + Taurine [extracellular] => ADP [cytoplasm] + H+ [cytoplasm] + phosphate [cytoplasm] + Taurine [cytoplasm]. taurine transport via ABC system (EC 3.6.3.36), encoded by (ERR2221237.contigs.RAST.CDS.507 and ERR2221237.contigs.RAST.CDS.506 and unknown gene) or ERR2221237.contigs.RAST.CDS.503. MetaNetX MNXR4988.
- 5,6,7,8-Tetrahydrofolate [cytoplasm] => 5,6,7,8-Tetrahydrofolate [extracellular]. Tetrahydrofolate secretion, no gene assigned.
- ATP [cytoplasm] + H2O [cytoplasm] + Thiamin [extracellular] => ADP [cytoplasm] + H+ [cytoplasm] + phosphate [cytoplasm] + Thiamin [cytoplasm]. thiamine transport via ABC system, encoded by ERR2221237.contigs.RAST.CDS.853 and ERR2221237.contigs.RAST.CDS.854 and unknown gene. MetaNetX MNXR5051.
- Thiamin [extracellular] <=> Thiamin [cytoplasm]. Thiamine Transprot (Passive - Red Blood Cell), no gene assigned. MetaNetX MNXR104831.
- H+ [extracellular] + L-threonine [extracellular] <=> H+ [cytoplasm] + L-threonine [cytoplasm]. L-threonine reversible transport via proton symport, no gene assigned. MetaNetX MNXR5067.
- Phosphoenolpyruvate [cytoplasm] + Trehalose [extracellular] => Pyruvate [cytoplasm] + alpha,alpha-Trehalose 6-phosphate [cytoplasm]. trehalose transport via PEP:Pyr PTS (EC 2.7.1.69), encoded by ERR2221237.contigs.RAST.CDS.1442 and ERR2221237.contigs.RAST.CDS.269 and ERR2221237.contigs.RAST.CDS.269 and unknown gene. MetaNetX MNXR5126.
- H+ [extracellular] + L-tryptophan [extracellular] <=> H+ [cytoplasm] + L-tryptophan [cytoplasm]. L-tryptophan reversible transport via proton symport, no gene assigned. MetaNetX MNXR5145.
- H+ [extracellular] + L-tyrosine [extracellular] <=> H+ [cytoplasm] + L-tyrosine [cytoplasm]. L-tyrosine reversible transport via proton symport, no gene assigned. MetaNetX MNXR5180.
- H+ [extracellular] + uracil [extracellular] => H+ [cytoplasm] + uracil [cytoplasm]. uracil transport in via proton symport, encoded by ERR2221237.contigs.RAST.CDS.2888.
- Urea [extracellular] <=> Urea [cytoplasm]. Urea Transport via Facilitate Diffusion, no gene assigned. MetaNetX MNXR105156.
- ATP [cytoplasm] + H2O [cytoplasm] + L-valine [extracellular] => ADP [cytoplasm] + H+ [cytoplasm] + phosphate [cytoplasm] + L-valine [cytoplasm]. L-valine transport via ABC system, encoded by ERR2221237.contigs.RAST.CDS.896 or ERR2221237.contigs.RAST.CDS.898 or ERR2221237.contigs.RAST.CDS.897 or ERR2221237.contigs.RAST.CDS.899. MetaNetX MNXR5322.
- H+ [extracellular] + L-valine [extracellular] <=> H+ [cytoplasm] + L-valine [cytoplasm]. L-valine reversible transport via proton symport, encoded by ERR2221237.contigs.RAST.CDS.1777 or ERR2221237.contigs.RAST.CDS.292. MetaNetX MNXR5323.
- H+ [extracellular] + Xanthine [extracellular] => H+ [cytoplasm] + Xanthine [cytoplasm]. xanthine transport in via proton symport, encoded by ERR2221237.contigs.RAST.CDS.585.
- aldehydo-D-xylose [extracellular] <=> aldehydo-D-xylose [cytoplasm]. D-Xylose Reversible Transport, encoded by ERR2221237.contigs.RAST.CDS.14. MetaNetX MNXR105270.
- Chloride [extracellular] <=> Chloride [cytoplasm]. Major Facilitator(MFS) TCDB:2.A.1.14.6, no gene assigned. MetaNetX MNXR1218.
- ATP [cytoplasm] + Cu2+ [extracellular] + H2O [cytoplasm] => ADP [cytoplasm] + Cu2+ [cytoplasm] + H+ [cytoplasm] + phosphate [cytoplasm]. Copper transport via ABC system (EC 3.6.3.4), encoded by ERR2221237.contigs.RAST.CDS.1643 or ERR2221237.contigs.RAST.CDS.1595 or ERR2221237.contigs.RAST.CDS.1427 or ERR2221237.contigs.RAST.CDS.1121. MetaNetX MNXR19990.
- ATP [cytoplasm] + Cu2+ [cytoplasm] + H2O [cytoplasm] => ADP [cytoplasm] + Cu2+ [extracellular] + H+ [cytoplasm] + phosphate [cytoplasm]. Copper export via ATPase (EC 3.6.3, 3.6.3.4), encoded by ERR2221237.contigs.RAST.CDS.1595 or ERR2221237.contigs.RAST.CDS.1643 or ERR2221237.contigs.RAST.CDS.1121 or ERR2221237.contigs.RAST.CDS.1427. MetaNetX MNXR19990.
- ATP [cytoplasm] + Folate [extracellular] + H2O [cytoplasm] => ADP [cytoplasm] + Folate [cytoplasm] + H+ [cytoplasm] + phosphate [cytoplasm]. Folate transport via ECF transporter, no gene assigned.
- Folate [cytoplasm] => Folate [extracellular]. Folate secretion, no gene assigned.
- ATP [cytoplasm] + H2O [cytoplasm] + magnesium [extracellular] => ADP [cytoplasm] + H+ [cytoplasm] + magnesium [cytoplasm] + phosphate [cytoplasm]. magnesium transport via ABC system (EC 3.6.3.2), no gene assigned. MetaNetX MNXR3513.
- magnesium [cytoplasm] <=> magnesium [extracellular]. magnesium transport in/out via permease (no H+), encoded by ERR2221237.contigs.RAST.CDS.1560 or ERR2221237.contigs.RAST.CDS.784 or ERR2221237.contigs.RAST.CDS.2230 or ERR2221237.contigs.RAST.CDS.35. MetaNetX MNXR3516.
- ATP [cytoplasm] + H2O [cytoplasm] + D-ribose [cytoplasm] => ADP [cytoplasm] + H+ [cytoplasm] + phosphate [cytoplasm] + D-ribose [extracellular]. D-ribose transport out via ABC system, encoded by ERR2221237.contigs.RAST.CDS.842 and ERR2221237.contigs.RAST.CDS.839 and ERR2221237.contigs.RAST.CDS.841 and ERR2221237.contigs.RAST.CDS.840. MetaNetX MNXR69860.
- ATP [cytoplasm] + H2O [cytoplasm] + D-ribose [extracellular] => ADP [cytoplasm] + H+ [cytoplasm] + phosphate [cytoplasm] + D-ribose [cytoplasm]. D-ribose transport via ABC system (EC 3.6.3.17), encoded by ERR2221237.contigs.RAST.CDS.839 and ERR2221237.contigs.RAST.CDS.840 and ERR2221237.contigs.RAST.CDS.841 and ERR2221237.contigs.RAST.CDS.842. MetaNetX MNXR69860.